A KEGG organism pathway
Organism: Tenacibaculum ovolyticum (Prokaryotes > Bacteria > Bacteroidota > Tenacibaculum)
Derived from the reference map by orthology, which does not show that the pathway is active here.

## Reaction sequence 1 (genes listed for only part of it)
(1) Propanoyl-CoA => (S)-Methylmalonyl-CoA. Reaction R01859. No gene is listed for this step.
(2) (S)-Methylmalonyl-CoA <=> (R)-Methylmalonyl-CoA. (R)-Methylmalonyl-CoA <=> (S)-Methylmalonyl-CoA (R02765, EC 5.1.99.1). Catalysed by methylmalonyl-CoA/ethylmalonyl-CoA epimerase: mce (PG911_02170).
(3) (R)-Methylmalonyl-CoA <=> Succinyl-CoA (R00833, EC 5.4.99.2). Catalysed by methylmalonyl-CoA mutase: PG911_16115, scpA (PG911_16120).

## Further reactions
* (Z)-But-2-ene-1,2,3-tricarboxylate <=> (2S,3R)-3-Hydroxybutane-1,2,3-tricarboxylate. (2S,3R)-3-Hydroxybutane-1,2,3-tricarboxylate <=> (Z)-But-2-ene-1,2,3-tricarboxylate + H2O (R04425, EC 4.2.1.99). Catalysed by aconitate hydratase 2 / 2-methylisocitrate dehydratase: PG911_11965.
* Propanoyl-CoA <=> Propionyladenylate. Propionyladenylate + CoA <=> AMP + Propanoyl-CoA (R00926, EC 6.2.1.1). Catalysed by acetyl-CoA synthetase: acs (PG911_05805), acs (PG911_02695).
* Propionyladenylate <=> Propanoate. ATP + Propanoate <=> Diphosphate + Propionyladenylate (R01354, EC 6.2.1.1). Catalysed by acetyl-CoA synthetase: acs.
* Propanoyl phosphate <=> Propanoyl-CoA. Propanoyl-CoA + Orthophosphate <=> Propanoyl phosphate + CoA (R00921, EC 2.3.1.8). Catalysed by phosphate acetyltransferase: pta (PG911_16375).
* Enzyme N6-(dihydrolipoyl)lysine => Enzyme N6-(lipoyl)lysine. Enzyme N6-(dihydrolipoyl)lysine + NAD+ <=> Enzyme N6-(lipoyl)lysine + NADH + H+ (R07618, EC 1.8.1.4). Catalysed by dihydrolipoyl dehydrogenase: lpdA (PG911_11885), lpdA (PG911_02750).
* Propanoate <=> Propanoyl phosphate. ATP + Propanoate <=> ADP + Propanoyl phosphate (R01353, EC 2.7.2.1). Catalysed by acetate kinase: PG911_16370.
* Acetyl-CoA => Malonyl-CoA. ATP + Acetyl-CoA + HCO3- <=> ADP + Orthophosphate + Malonyl-CoA (R00742, EC 6.4.1.2). Catalysed by acetyl-CoA carboxylase, biotin carboxylase subunit: accC (PG911_01930); acetyl-CoA carboxylase carboxyl transferase subunit alpha: PG911_06740; acetyl-CoA carboxylase carboxyl transferase subunit beta: accD (PG911_15705); acetyl-CoA carboxylase biotin carboxyl carrier protein: accB (PG911_01935).
* Succinate <=> Succinyl-CoA. ATP + Succinate + CoA <=> ADP + Orthophosphate + Succinyl-CoA (R00405, EC 6.2.1.5). Catalysed by succinyl-CoA synthetase alpha subunit: sucD (PG911_09755); succinyl-CoA synthetase beta subunit: sucC (PG911_05085).
* Glycerone phosphate => Methylglyoxal. Glycerone phosphate <=> Methylglyoxal + Orthophosphate (R01016, EC 4.2.3.3). Catalysed by methylglyoxal synthase: PG911_11390.
* Methylglyoxal => Hydroxyacetone. Methylglyoxal + NADPH + H+ <=> Hydroxyacetone + NADP+ (R02528, EC 1.1.1.-). Catalysed by NADP-dependent alcohol dehydrogenase: PG911_09090.

The pathway described above: Propanoate metabolism - Tenacibaculum ovolyticum
KEGG pathway tov00640
Class: Metabolism > Carbohydrate metabolism
